EMBL GEMs Geodermatophilus siccatus DSM 45419: Galactose metabolism
Organism: Geodermatophilus siccatus DSM 45419
3 reactions and 1 gene.
The model file names no subsystems; reactions are grouped by the subsystem or pathway that their identifiers have in BiGG, VMH, KEGG or MetaCyc, so a group may be only a fragment of its pathway.

reaction | equation | compartment | EC | gene rule | PMID
Galactose 1 phosphate uridylyltransferase | Alpha-D-Galactose 1-phosphate + H+ + UTP ⇌ Diphosphate + UDPgalactose | cytosol | 2.7.7.64 | WP_091212514.1 | -
Beta-glucuronidase (tryptophanyl) | H2O + Tryptophanyl-beta-D-glucuronide → D-Glucuronate + H+ + L-Tryptophan | cytosol | - | - | -
Glucuronosyltransferase (tryptophanyl) | L-Tryptophan + UDP-D-glucuronate ⇌ UDP + Tryptophanyl-beta-D-glucuronide | cytosol | - | - | -